# Quorum sensing - Corynebacterium freneyi
KEGG pathway cfy02024
Organism: Corynebacterium freneyi (Prokaryotes > Bacteria > Actinomycetota > Corynebacterium)
Projected from a reference pathway through KEGG orthologs, so not all of it need apply to this organism.
Class: Cellular Processes > Cellular community - prokaryotes

[Genes]
* I6L56_03660: anthranilate synthase component I [K01657; EC 4.1.3.27]
* I6L56_04090: 3-deoxy-7-phosphoheptulonate synthase class II [K01626; EC 2.5.1.54]
* I6L56_05305: 3-deoxy-7-phosphoheptulonate synthase [K01626; EC 2.5.1.54]
* I6L56_04730: long-chain fatty acid--CoA ligase [K01897; EC 6.2.1.3]
* I6L56_09640: long-chain fatty acid--CoA ligase [K01897; EC 6.2.1.3]
* I6L56_10875: long-chain fatty acid--CoA ligase [K01897; EC 6.2.1.3]
* I6L56_09360: Crp/Fnr family transcriptional regulator [K10914]
* ribD (I6L56_02460): bifunctional diaminohydroxyphosphoribosylaminopyrimidine deaminase/5-amino-6-(5-phosphoribosylamino)uracil reductase RibD [K11752; EC 3.5.4.26, 1.1.1.193]
* I6L56_00880: ABC transporter substrate-binding protein [K15580]
* I6L56_00885: ABC transporter permease [K15581]
* I6L56_00890: ABC transporter permease [K15582]
* I6L56_00895: ABC transporter ATP-binding protein [K10823]
* I6L56_05185: ABC transporter ATP-binding protein [K10823]
* I6L56_01105: ABC transporter substrate-binding protein [K02035]
* I6L56_01110: ABC transporter permease subunit [K02033]
* yidC (I6L56_08440): membrane protein insertase YidC [K03217]
* secE (I6L56_09895): preprotein translocase subunit SecE [K03073]
* secG (I6L56_02525): preprotein translocase subunit SecG [K03075]
* secY (I6L56_10250): preprotein translocase subunit SecY [K03076]
* secA2 (I6L56_03115): accessory Sec system translocase SecA2 [K03070; EC 7.4.2.8]
* secA (I6L56_11040): preprotein translocase subunit SecA [K03070; EC 7.4.2.8]
* ftsY (I6L56_01280): signal recognition particle-docking protein FtsY [K03110]
* ffh (I6L56_01295): signal recognition particle protein [K03106; EC 3.6.5.4]
* I6L56_05720: ATP-binding cassette domain-containing protein [K20490]
